Streptococcus dysgalactiae subsp. equisimilis MGCS35822

Carbohydrate-active enzymes of this genome, by CAZy family (locus or protein name [GenBank protein]).
Taxonomy ID: 119602
Lineage: cellular organisms; Bacteria; Bacillati; Bacillota; Bacilli; Lactobacillales; Streptococcaceae; Streptococcus; Streptococcus dysgalactiae group; Streptococcus dysgalactiae
Glycoside Hydrolases (GH) in 32 proteins; GlycosylTransferases (GT) in 16 proteins; Polysaccharide Lyases (PL) in 2 proteins; Carbohydrate Esterases (CE) in 2 proteins; Carbohydrate-Binding Modules (CBM) in 8 proteins

GH1
  ABVA14_04660 [XHW74434.1]
  ABVA14_03155 [XHW74142.1]
  ABVA14_07940 [XHW73148.1]
GH2
  ABVA14_04270 (UidA) [XHW74360.1]
  ABVA14_07890 [XHW73138.1]
GH3
  ABVA14_04305 [XHW74367.1]
GH13
  ABVA14_01310 (DexB) [XHW73814.1]
  ABVA14_09105 [XHW73356.1]
  ABVA14_01830 [XHW73903.1]
  ABVA14_02975 [XHW74109.1]
  ABVA14_10055 (TreC) [XHW73529.1]
GH23
  ABVA14_06310 [XHW72843.1]
GH25
  ABVA14_03325 [XHW74176.1]
GH32
  ABVA14_08970 [XHW73329.1]
GH35
  ABVA14_03625 [XHW74232.1]
GH38
  ABVA14_07960 [XHW73152.1]
GH73
  ABVA14_06990 [XHW72969.1]
  ABVA14_08765 [XHW73292.1]
  ABVA14_06995 [XHW72970.1]
GH77
  ABVA14_04795 (MalQ) [XHW74460.1]
GH84
  ABVA14_07945 [XHW73149.1]
GH88
  ABVA14_03475 [XHW74204.1]
GH92
  ABVA14_07930 [XHW73146.1]
GH125
  ABVA14_07955 [XHW73151.1]
GHnc
  ABVA14_08930 [XHW73321.1]
  ABVA14_06215 [XHW72826.1]
  ABVA14_01575 [XHW73864.1]
  ABVA14_10450 [XHW73600.1]
GT2
  ABVA14_02945 [XHW74104.1]
  ABVA14_07300 [XHW73030.1]
  ABVA14_07275 [XHW73025.1]
  ABVA14_07285 [XHW73027.1]
GT4
  ABVA14_07260 [XHW73022.1]
  ABVA14_02985 [XHW74111.1]
  ABVA14_07305 (Cps2T) [XHW73031.1]
  ABVA14_02980 [XHW74110.1]
GT5
  ABVA14_07460 (GlgA) [XHW73059.1]
GT28
  ABVA14_03755 [XHW74257.1]
GT35
  ABVA14_04800 (GlgP) [XHW74461.1]
GT51
  ABVA14_08245 (Pbp1A) [XHW73194.1]
  ABVA14_00765 (Pbp1B) [XHW73715.1]
  ABVA14_09905 (Pbp2A) [XHW73502.1]
GT119
  ABVA14_07580 [XHW73082.1]
  ABVA14_03360 [XHW74183.1]
PL12
  ABVA14_03455 [XHW74200.1]
CE4
  ABVA14_04200 [XHW74346.1]
CE9
  ABVA14_08415 (NagA) [XHW73227.1]
CBM34+GH13
  ABVA14_04745 [XHW74450.1]
CBM41+CBM41+CBM48+GH13
  ABVA14_01315 [XHW73815.1]
CBM41+CBM48+GH13
  ABVA14_07480 (PulA) [XHW74613.1]
CBM48+GH13
  ABVA14_07475 (GlgB) [XHW73062.1]
CBM50
  ABVA14_02715 [XHW74067.1]
CBM70+PL8
  ABVA14_03505 [XHW74210.1]